L-asparagine biosynthesis in Levilactobacillus acidifarinae DSM 19394 = JCM 15949

Class: Amino-acid biosynthesis. Proteins placed by automatic annotation (unreviewed entries).

Sub-pathway: L-asparagine from L-aspartate (ammonia route)
Step 1 of 1: aspartate--ammonia ligase (EC 6.3.1.1). Genes: asnA (FD25_GL002307, A0A0R1LIV6)
  L-aspartate + NH4(+) + ATP = L-asparagine + AMP + diphosphate + H(+) [RHEA:11372]
